sucrose biosynthesis I (from photosynthesis)

Organism: Triticum urartu
Source: WheataCyc enzyme list, placed on PMN pathways by enzyme name (computationally predicted pathway/genome database)

Reactions in order:
1. 3-phospho-D-glycerate + ATP <=> 3-phospho-D-glyceroyl phosphate + ADP (EC 2.7.2.3; PHOSGLYPHOS-RXN)
   enzyme: phosphoglycerate kinase, encoded by TuG1812G0100003527.01, TuG1812G0700005045.01, TuG1812G0600001687.01, TuG1812U0000120500.01, TuG1812G0200001481.01, TuG1812G0100001585.01
2. H+ + 3-phospho-D-glyceroyl phosphate + NADH <=> D-glyceraldehyde 3-phosphate + phosphate + NAD+ (EC 1.2.1.12; GAPOXNPHOSPHN-RXN)
   enzyme: glyceraldehyde-3-phosphate dehydrogenase, encoded by TuG1812G0700003412.01, TuG1812G0300000718.01, TuG1812G0700005101.01, TuG1812G0600001649.01, TuG1812S0001134700.01, TuG1812G0600002096.01, TuG1812G0500002412.01, TuG1812G0200003769.01
3. glycerone phosphate + D-glyceraldehyde 3-phosphate <=> β-D-fructofuranose 1,6-bisphosphate (EC 4.1.2.13; F16ALDOLASE-RXN)
   enzyme: fructose-bisphosphate aldolase, encoded by TuG1812G0400001127.01, TuG1812G0700002188.01, TuG1812G0300000215.01, TuG1812G0700004206.01, TuG1812S0002362100.01, TuG1812G0500000128.01, TuG1812G0300004270.01, TuG1812G0300004273.01
4. β-D-fructofuranose 1,6-bisphosphate + H2O => β-D-fructofuranose 6-phosphate + phosphate (EC 3.1.3.11; F16BDEPHOS-RXN; location: periplasm (sensu Gram-negative Bacteria), cytosol)
   enzyme: fructose-1,6-bisphosphatase, encoded by TuG1812G0700005179.01, TuG1812G0400002581.01, TuG1812G0300001583.01, TuG1812G0300004804.01, TuG1812G0300004134.01, TuG1812G0300004135.01, TuG1812G0100003151.01
5. β-D-fructofuranose 6-phosphate <=> α-D-glucose 6-phosphate (EC 5.3.1.9; PGLUCISOM-RXN)
   enzyme: glucose-6-phosphate isomerase, encoded by TuG1812G0100000577.01, TuG1812G0500002773.01
[UDP-α-D-glucose biosynthesis I]
6. D-glucopyranose 6-phosphate <=> α-D-glucopyranose 1-phosphate (EC 5.4.2.2; PHOSPHOGLUCMUT-RXN)
   enzyme: phosphoglucomutase, encoded by TuG1812G0700003625.01, TuG1812S0003369300.01, TuG1812G0500001175.01
7. α-D-glucopyranose 1-phosphate + UTP + H+ <=> UDP-α-D-glucose + diphosphate (EC 2.7.7.64, 2.7.7.9; GLUC1PURIDYLTRANS-RXN)
   no enzyme is linked to this step in the database
8. UDP-α-D-glucose + β-D-fructofuranose 6-phosphate => sucrose 6F-phosphate + UDP + H+ (EC 2.4.1.14; SUCROSE-PHOSPHATE-SYNTHASE-RXN)
   enzyme: sucrose phosphate synthase, encoded by TuG1812G0300000184.01, TuG1812G0600001529.01, TuG1812G0700005585.01, TuG1812G0300004598.01, TuG1812G0400000941.01
   follows step 4
9. sucrose 6F-phosphate + H2O => sucrose + phosphate (EC 3.1.3.24; SUCROSE-PHOSPHATASE-RXN)
   enzyme: sucrose phosphate phosphatase, encoded by TuG1812G0500000030.01, TuG1812G0100001121.01

Genes (41): TuG1812G0100003527.01, TuG1812G0700005045.01, TuG1812G0600001687.01, TuG1812U0000120500.01, TuG1812G0200001481.01, TuG1812G0100001585.01, TuG1812G0700003412.01, TuG1812G0300000718.01, TuG1812G0700005101.01, TuG1812G0600001649.01, TuG1812S0001134700.01, TuG1812G0600002096.01, TuG1812G0500002412.01, TuG1812G0200003769.01, TuG1812G0400001127.01, TuG1812G0700002188.01, TuG1812G0300000215.01, TuG1812G0700004206.01, TuG1812S0002362100.01, TuG1812G0500000128.01, TuG1812G0300004270.01, TuG1812G0300004273.01, TuG1812G0700005179.01, TuG1812G0400002581.01, TuG1812G0300001583.01, TuG1812G0300004804.01, TuG1812G0300004134.01, TuG1812G0300004135.01, TuG1812G0100003151.01, TuG1812G0100000577.01, TuG1812G0500002773.01, TuG1812G0700003625.01, TuG1812S0003369300.01, TuG1812G0500001175.01, TuG1812G0300000184.01, TuG1812G0600001529.01, TuG1812G0700005585.01, TuG1812G0300004598.01, TuG1812G0400000941.01, TuG1812G0500000030.01, TuG1812G0100001121.01

Identifier: SUCSYN-PWY
Synonyms: sucrose biosynthesis I (from Calvin cycle intermediates); sucrose biosynthesis I
Pathway class: Sucrose Biosynthesis
Sub-pathways: UDP-α-D-glucose biosynthesis I
Linked pathways: glycerone phosphate -> Calvin-Benson-Bassham cycle; 3-phospho-D-glycerate -> Calvin-Benson-Bassham cycle
Expected taxonomic range: Cyanobacteriota; Viridiplantae
Evidence in the reference record: experimental
References: PMID 21253566, 15012202

Summary (from the reference record of this pathway):
Triose phosphate, the product of photosynthetic carbon fixation, is transported from the chloroplast into the cytoplasm. In the cytoplasm, it is transformed to hexose phosphate by enzymes of the gluconeogenesis pathway. These hexoses are used in sucrose biosynthesis in the cytoplasm. Sucrose is thus the principal product of carbon fixation during photosynthesis. It is the form in which most fixed organic carbon is translocated from photosynthetic tissue to non-photosynthetic organs. Sucrose provides substrates for storage glycosides such as starch and fructans. Storage glycosides including sucrose are mobilized and utilized during seed germination and plant growth. The last step of sucrose biosynthesis involves the enzymatic reaction of either sucrose-6-phosphate phosphorylase, or sucrose synthase. The latter one was speculated not to be the case in vivo. Under most physiological conditions, sucrose synthase is usually assigned a role in sucrose cleavage rather than its synthesis.
